# Cell division > DNA replication > preinitiation > helicase loading factor (CDC6)

Organism: Glycine max
Source: MapMan bin assignment (MapMan store resource 533)

Genes assigned to this bin (2):
- LOC100787371 (cell division control protein 6 homolog B)
- LOC100791200 (cell division control protein 6 homolog B)

Identifier: 13.1.1.4
Parent bin: Cell division > DNA replication > preinitiation
